Protein degradation > peptidase families > serine-type peptidase activities > chloroplast Clp-type protease complex > ClpP1/3-6 proteolytic core component
Cyanidioschyzon merolae, MapMan bin assignment (Mercator4 X4, Ensembl Plants 39)

Identifier: 19.5.2.5.1
Parent bin: Protein degradation > peptidase families > serine-type peptidase activities > chloroplast Clp-type protease complex

Genes assigned to this bin (2):
- CYME_CMN237C (ATP-dependent Clp protease proteolytic subunit)
- CYME_CML155C (ATP-dependent Clp protease proteolytic subunit)
